Organism: Utricularia gibba
Source: MapMan bin assignment (PLAZA 5.0)

Genes assigned to this bin (1):
- unitig_26.g10563

MapMan bin: Lipid metabolism > lipid degradation > fatty acid degradation > alternative beta-oxidation > monofunctionial hydroxyacyl-CoA dehydrogenase
Identifier: 5.7.3.3.2
Parent bin: Lipid metabolism > lipid degradation > fatty acid degradation > alternative beta-oxidation
